# Coenzyme metabolism > NAD/NADP biosynthesis > NAD kinase

Organism: Solanum tuberosum
Source: MapMan bin assignment (PLAZA 5.0)

Genes assigned to this bin (3):
- LOC102584378 (NAD(H) kinase 1)
- LOC102588143 (NADH kinase)
- PGSC0003DMG401011782

Identifier: 7.9.5
Parent bin: Coenzyme metabolism > NAD/NADP biosynthesis
